A KEGG organism pathway
Organism: Kwoniella shandongensis (Eukaryotes > Fungi > Basidiomycetes > Tremellomycetes)
Derived from the reference map by orthology, which does not show that the pathway is active here.
Only part of this genome's gene assignments is listed here.

[Interactions and regulation (reference wiring, genes placed by orthology)]
Key: -> activation, -| inhibition, => induced expression, =| repressed expression, --- binding, -+- dissociation, ..> indirect effect, -/- lost interaction, ... state change.
CI109_107187 is linked to CI109_106812 (relation type not given)
CI109_106812 is linked to CI109_105342 (relation type not given)
CI109_102239 is linked to CI109_105342 (relation type not given)

[Genes]
CI109_100499 (43586958): isocitrate dehydrogenase [K00031; EC 1.1.1.42]
CI109_103847 (43585758): acyl-CoA oxidase [K00232; EC 1.3.3.6]
CI109_104507 (43592083): D-amino-acid oxidase [K00273; EC 1.4.3.3]
CI109_101548 (43586621): sarcosine oxidase / L-pipecolate oxidase [K00306; EC 1.5.3.1, 1.5.3.7]
CI109_100010 (43591308): sarcosine oxidase / L-pipecolate oxidase [K00306; EC 1.5.3.1, 1.5.3.7]
CI109_107133 (43587716): carnitine O-acetyltransferase [K00624; EC 2.3.1.7]
CI109_106396 (43591186): carnitine O-acetyltransferase [K00624; EC 2.3.1.7]
CI109_104870 (43591880): carnitine O-acetyltransferase [K00624; EC 2.3.1.7]
CI109_101461 (43590453): alanine-glyoxylate transaminase / serine-glyoxylate transaminase / serine-pyruvate transaminase [K00830; EC 2.6.1.44, 2.6.1.45, 2.6.1.51]
CI109_101502 (43587205): long-chain-fatty-acid---CoA ligase [K01897; EC 6.2.1.3]
CI109_102392 (43588586): long-chain-fatty-acid---CoA ligase [K01897; EC 6.2.1.3]
CI109_102652 (43590527): long-chain-fatty-acid---CoA ligase [K01897; EC 6.2.1.3]
CI109_103633 (43585976): NAD+ diphosphatase [K03426; EC 3.6.1.22]
CI109_101132 (43586902): catalase [K03781; EC 1.11.1.6]
CI109_100695 (43588682): catalase [K03781; EC 1.11.1.6]
CI109_103902 (43590936): catalase [K03781; EC 1.11.1.6]
CI109_104261 (43588132): superoxide dismutase, Fe-Mn family [K04564; EC 1.15.1.1]
CI109_106562 (43588044): superoxide dismutase, Cu-Zn family [K04565; EC 1.15.1.1]
CI109_107205 (43587788): acetyl-CoA acyltransferase 1 [K07513; EC 2.3.1.16]
CI109_104045 (43589367): 2,4-dienoyl-CoA reductase [(3E)-enoyl-CoA-producing], peroxisomal [K13237; EC 1.3.1.124]
CI109_107187 (43587770): peroxin-7 [K13341]
CI109_106812 (43586232): peroxin-5 [K13342]
CI109_105342 (43592218): peroxin-14 [K13343]
CI109_102239 (43588905): peroxin-13 [K13344]
CI109_104917 (43591588): protein Mpv17 [K13348]
CI109_106323 (43592368): protein Mpv17 [K13348]
CI109_101480 (43587228): peroxisomal membrane protein 4 [K13350]
CI109_101781 (43586398): peroxin-11B [K13352]
CI109_100686 (43588691): solute carrier family 25 (peroxisomal adenine nucleotide transporter), member 17 [K13354]

This pathway is Peroxisome - Kwoniella shandongensis.
KEGG pathway ksn04146
Class: Cellular Processes > Transport and catabolism

Peroxisomes are essential organelles that play a key role in redox signalling and lipid homeostasis. They contribute to many crucial metabolic processes such as fatty acid oxidation, biosynthesis of ether lipids and free radical detoxification. The biogenesis of peroxisomes starts with the early peroxins PEX3, PEX16 and PEX19 and proceeds via several steps. The import of membrane proteins into peroxisomes needs PEX19 for recognition, targeting and insertion via docking at PEX3. Matrix proteins in the cytosol are recognized by peroxisomal targeting signals (PTS) and transported to the docking complex at the peroxisomal membrane. Peroxisomes' deficiencies lead to severe and often fatal inherited peroxisomal disorders (PD). PDs are usually classified in two groups. The first group is disorders of peroxisome biogenesis which include Zellweger syndrome, and the second group is single peroxisomal enzyme deficiencies.
